L-arginine biosynthesis in Kutzneria kofuensis

Class: Amino-acid biosynthesis. Proteins placed by automatic annotation (unreviewed entries).

Sub-pathway: N(2)-acetyl-L-ornithine from L-glutamate
Step 1 of 4: amino-acid N-acetyltransferase (EC 2.3.1.1); glutamate N-acetyltransferase (EC 2.3.1.35). Genes: argJ (BJ998_006101, A0A7W9NJF4)
  L-glutamate + acetyl-CoA = N-acetyl-L-glutamate + CoA + H(+) [RHEA:24292]
  N(2)-acetyl-L-ornithine + L-glutamate = N-acetyl-L-glutamate + L-ornithine [RHEA:15349]
Step 2 of 4: acetylglutamate kinase (EC 2.7.2.8). Genes: argB (BJ998_006102, A0A7W9NK19)
  N-acetyl-L-glutamate + ATP = N-acetyl-L-glutamyl 5-phosphate + ADP [RHEA:14629]
Step 3 of 4: N-acetyl-gamma-glutamyl-phosphate reductase (EC 1.2.1.38). Genes: argC (BJ998_006100, A0A7W9KN62)
  N-acetyl-L-glutamate 5-semialdehyde + phosphate + NADP(+) = N-acetyl-L-glutamyl 5-phosphate + NADPH + H(+) [RHEA:21588]
Step 4 of 4: acetylornithine transaminase (EC 2.6.1.11). Genes: argD (BJ998_006103, A0A7W9NIS4)
  N(2)-acetyl-L-ornithine + 2-oxoglutarate = N-acetyl-L-glutamate 5-semialdehyde + L-glutamate [RHEA:18049]

Sub-pathway: carbamoyl phosphate from bicarbonate
Step 1 of 1: carbamoyl-phosphate synthase (glutamine-hydrolyzing) (EC 6.3.5.5). Genes: carA (BJ998_000781, A0A7W9KBV3)
  hydrogencarbonate + L-glutamine + 2 ATP + H2O = carbamoyl phosphate + L-glutamate + 2 ADP + phosphate + 2 H(+) [RHEA:18633]
  L-glutamine + H2O = L-glutamate + NH4(+) [RHEA:15889]
Step 1 of 1: carbamoyl-phosphate synthase (glutamine-hydrolyzing) (EC 6.3.5.5); carbamoyl-phosphate synthase (ammonia) (EC 6.3.4.16). Genes: carB (BJ998_000780, A0A7W9NEN4)
  hydrogencarbonate + L-glutamine + 2 ATP + H2O = carbamoyl phosphate + L-glutamate + 2 ADP + phosphate + 2 H(+) [RHEA:18633]
  hydrogencarbonate + NH4(+) + 2 ATP = carbamoyl phosphate + 2 ADP + phosphate + 2 H(+) [RHEA:18029]

Sub-pathway: L-arginine from L-ornithine and carbamoyl phosphate
Step 2 of 3: argininosuccinate synthase (EC 6.3.4.5). Genes: argG (BJ998_001211, A0A7W9NEV8)
  L-citrulline + L-aspartate + ATP = 2-(N(omega)-L-arginino)succinate + AMP + diphosphate + H(+) [RHEA:10932]
Step 3 of 3: argininosuccinate lyase (EC 4.3.2.1). Genes: argH (BJ998_006107, A0A7W9KLT0)
  2-(N(omega)-L-arginino)succinate = fumarate + L-arginine [RHEA:24020]

Not placed at a step:
Other members. Genes: BJ998_006106 (A0A7W9KLY8), argR (BJ998_006105, A0A7W9NJQ5)
